5-phospho-alpha-D-ribose 1-diphosphate biosynthesis in Cellulomonas rhizosphaerae

Class: Metabolic intermediate biosynthesis. Proteins placed by automatic annotation (unreviewed entries).

Sub-pathway: 5-phospho-alpha-D-ribose 1-diphosphate from D-ribose 5-phosphate (route I)
Step 1 of 1: ribose-phosphate diphosphokinase (EC 2.7.6.1). Genes: prs (D1825_06275, A0A413RN69)
  D-ribose 5-phosphate + ATP = 5-phospho-alpha-D-ribose 1-diphosphate + AMP + H(+) [RHEA:15609]
